Organism: Clostridium bornimense. Proteins placed by automatic annotation (unreviewed entries).

Other members. Genes: efp (CM240_1576, W6RYP1)

Pathway: polypeptide chain elongation (protein biosynthesis) in Clostridium bornimense.
